# Cell cycle organisation > DNA replication > telomere replication > telomere integrity maintenance complex > component CTC1

Organism: Citrus clementina
Source: MapMan bin assignment (PLAZA 5.0)

Genes assigned to this bin (2):
- LOC18041904 (CST complex subunit CTC1)
- Ciclev10003565m.g

Identifier: 13.2.5.2.3
Parent bin: Cell cycle organisation > DNA replication > telomere replication > telomere integrity maintenance complex
